Glycerophospholipid metabolism in Arthrobacter crusticola

Class: Membrane lipid metabolism. Proteins placed by automatic annotation (unreviewed entries).

Member: glycerol-3-phosphate dehydrogenase [NAD(P)(+)] (EC 1.1.1.94); glycerol-3-phosphate dehydrogenase (NAD(+)) (EC 1.1.1.8). Genes: gpsA (E2F48_00800, A0A4R5U3Q2)
  sn-glycerol 3-phosphate + NAD(+) = dihydroxyacetone phosphate + NADH + H(+) [RHEA:11092]
  sn-glycerol 3-phosphate + NADP(+) = dihydroxyacetone phosphate + NADPH + H(+) [RHEA:11096]
